A KEGG organism pathway
Organism: Trichoderma reesei RUT C-30 (Eukaryotes > Fungi > Ascomycetes > Sordariomycetes)
Derived from the reference map by orthology, which does not show that the pathway is active here.

[Genes]
* M419DRAFT_128357: putative splicing factor U2AF 23 kDa subunit [K12836]
* M419DRAFT_70677: hypothetical protein [K12837]
* M419DRAFT_33240: P-loop containing nucleoside triphosphate hydrolase protein [K12811; EC 5.6.2.7]
* M419DRAFT_104158: DEAD/DEAH box helicase [K12812; EC 5.6.2.7]
* M419DRAFT_97090: pre-mRNA-splicing ATP-dependent RNA helicase PRP28 [K12858; EC 5.6.2.7]
* M419DRAFT_9389: putative ATP dependent RNA helicase [K12854; EC 5.6.2.6]
* M419DRAFT_100636: P-loop containing nucleoside triphosphate hydrolase protein [K12852]
* M419DRAFT_12026: helicase associated domain-containing protein [K12813; EC 5.6.2.6]
* M419DRAFT_41454: hypothetical protein [K28512]
* M419DRAFT_26111: hypothetical protein [K28450]
* M419DRAFT_26621: DUF572-domain-containing protein [K28527]
* M419DRAFT_126481: putative mRNA splicing factor [K12816]
* M419DRAFT_92062: hypothetical protein [K12817]
* M419DRAFT_75369: pre-mRNA-splicing factor slu7 [K12819]
* M419DRAFT_38412: P-loop containing nucleoside triphosphate hydrolase protein [K12818; EC 5.6.2.6]
* M419DRAFT_111357: P-loop containing nucleoside triphosphate hydrolase protein [K12820; EC 5.6.2.6]
* M419DRAFT_97743: Sm-like ribonucleo protein [K11086]
* M419DRAFT_13343: small nuclear ribonucleo protein Sm D1 [K11087]
* M419DRAFT_81423: Sm-like ribonucleo protein [K11096]
* M419DRAFT_53987: LSM domain-containing protein [K11088]
* M419DRAFT_123563: LSM domain-containing protein [K11097]
* M419DRAFT_69641: small nuclear ribonucleo protein SmF [K11098]
* M419DRAFT_26895: LSM domain-containing protein [K11099]
* M419DRAFT_80975: hypothetical protein [K11093]
* M419DRAFT_24293: hypothetical protein [K12821]
* M419DRAFT_24193: ATP-dependent RNA helicase DBP2 [K12823; EC 5.6.2.7]
* M419DRAFT_110368: L domain-like protein [K11092]
* M419DRAFT_117949: RNA-binding domain-containing protein [K11094]
* M419DRAFT_70719: RNA-binding domain-containing protein [K11094]
* M419DRAFT_75493: Surp module [K12825]
* M419DRAFT_81464: putative splicing factor 3a subunit 2 [K12826]
* M419DRAFT_136759: splicing factor 3A subunit 3 [K12827]
* M419DRAFT_96063: ARM repeat-containing protein [K12828]
* M419DRAFT_142493: DUF382-domain-containing protein [K12829]
* M419DRAFT_95713: hypothetical protein [K12830]
* M419DRAFT_10483: RNA-binding domain-containing protein [K12831]
* M419DRAFT_128690: splicing factor 3B, subunit 5 [K12832]
* M419DRAFT_116963: RNA-binding domain-containing protein [K12833]
* M419DRAFT_125833: pre-mRNA splicing factor ini1 [K12834]
* M419DRAFT_24622: hypothetical protein [K12839]
* M419DRAFT_133163: hypothetical protein [K12840]
* M419DRAFT_82967: hypothetical protein [K12842]
* M419DRAFT_122262: LSM domain-containing protein [K12621]
* M419DRAFT_74674: Sm-like ribonucleo protein [K12622]
* M419DRAFT_79073: Sm-like ribonucleo protein [K12623]
* M419DRAFT_84716: putative U6 SNRNA-associated SM-LIKE protein LSM5 [K12624]
* M419DRAFT_23834: LSM domain-containing protein [K12625]
* M419DRAFT_63277: U6 snRNA-associated Sm-like protein LSm7 [K12626]
* M419DRAFT_125782: LSM domain-containing protein [K12627]
* M419DRAFT_92750: Pre-mRNA-splicing factor 3 [K12843]
* M419DRAFT_93941: WD40 repeat-like protein [K12662]
* M419DRAFT_82413: peptidyl-prolyl cis-trans isomerase [K09567; EC 5.2.1.8]
* M419DRAFT_24997: pre-mRNA splicing factor [K12844]
* M419DRAFT_127441: snRNP and snoRNP protein [K12845]
* M419DRAFT_103094: hypothetical protein [K12855]
* M419DRAFT_12881: PROCN-domain-containing protein [K12856]
* M419DRAFT_82253: WD40 repeat-like protein [K12857]
* M419DRAFT_136233: thioredoxin-like protein [K12859]
* M419DRAFT_77389: DUF1777-domain-containing protein [K12846]
* M419DRAFT_10441: U4/U6.U5 tri-snRNP-associated protein 2 [K12847]
* M419DRAFT_94242: hypothetical protein [K11984]
* M419DRAFT_83621: PRP38-domain-containing protein [K12849]
* M419DRAFT_128129: cell cycle control protein [K10599; EC 2.3.2.27]
* M419DRAFT_106999: pre-mRNA splicing factor CEF1 [K12860]
* M419DRAFT_35656: hypothetical protein [K12861]
* M419DRAFT_79786: putative Pre-mRNA splicing protein prp5 [K12862]
* M419DRAFT_87311: Cwf15/Cwc15 cell cycle control protein [K12863]
* M419DRAFT_141840: DUF1716-domain-containing protein [K12864]
* M419DRAFT_121926: heat shock protein 70 kDa [K03283]
* M419DRAFT_137739: heat shock protein 70 [K03283]
* M419DRAFT_24612: hypothetical protein [K06063]
* M419DRAFT_140042: hypothetical protein [K12867]
* M419DRAFT_68287: SYF2-domain-containing protein [K12868]
* M419DRAFT_79831: cell cycle control protein [K12869]
* M419DRAFT_37761: Pre-mRNA-splicing factor ISY1 [K12870]
* M419DRAFT_84355: peptidyl-prolyl cis-trans isomerase-like 1 [K12733; EC 5.2.1.8]
* M419DRAFT_81387: hypothetical protein [K12871]
* M419DRAFT_76238: pre-mRNA splicing factor slt11 [K12872]
* M419DRAFT_68272: cell cycle control protein cwf14 [K12873]
* M419DRAFT_103323: P-loop containing nucleoside triphosphate hydrolase protein [K12874]
* M419DRAFT_71331: putative cell cycle control protein [K13106]
* M419DRAFT_63372: RNA-binding domain-containing protein [K13107]
* M419DRAFT_78459: SMAD/FHA domain-containing protein [K13108]
* M419DRAFT_97827: eukaryotic initiation factor 4A-12 [K13025; EC 5.6.2.7]
* M419DRAFT_87987: RNA-binding domain-containing protein [K12876]
* M419DRAFT_139028: mago nashi protein [K12877]
* M419DRAFT_11771: hypothetical protein [K12878]
* M419DRAFT_133317: hypothetical protein [K12879]
* M419DRAFT_130127: WD40 repeat-like protein [K12880]
* M419DRAFT_128351: RNA-binding domain-containing protein [K12881]
* M419DRAFT_38112: hypothetical protein [K12881]
* M419DRAFT_136119: hypothetical protein [K13174]
* M419DRAFT_101734: hypothetical protein [K12882]
* M419DRAFT_113067: RNA-binding domain-containing protein [K12883]

Name of this pathway: Spliceosome - Trichoderma reesei RUT C-30
KEGG pathway trr03040
Class: Genetic Information Processing > Transcription
